Primary bile acid biosynthesis in Gordonia sp. KTR9
Subsystem of Path2Models BMID000000142228, a genome-scale metabolic model of Gordonia sp. KTR9. It holds 2 reactions and 2 genes.
The model assigns no subsystems; reactions are grouped by the KEGG pathway of their KEGG reaction, so a group may be only a fragment of its pathway. Arrows are two-way because the pipeline did not curate directions.

1. 3alpha,7alpha-dihydroxy-5beta-cholestanoyl-CoA 25-epimerase (MNXR18350_i), EC 5.1.99.4
   (25R)-3alpha,7alpha-dihydroxy-5beta-cholestan-26-oyl-CoA(4-) <-> (25S)-3α,7α-dihydroxy-5β-cholestanoyl-CoA  (intracellular)
   Genes: KTR9_0549 or KTR9_3734

2. 3alpha,7alpha,12alpha-trihydroxy-5beta-cholestan-26-oyl-CoA 25-epimerase (MNXR60899_i), EC 5.1.99.4
   (25R)-3alpha,7alpha,12alpha-trihydroxy-5beta-cholestan-26-oyl-CoA(4-) <-> (25S)-3α,7α,12α-trihydroxy-5β-cholestanoyl-CoA  (intracellular)
   Genes: KTR9_0549 or KTR9_3734